Lipid IV(A) biosynthesis in Marinobacterium stanieri

Class: Glycolipid biosynthesis. Proteins placed by automatic annotation (unreviewed entries).

Sub-pathway: lipid IV(A) from (3R)-3-hydroxytetradecanoyl-[acyl-carrier-protein] and UDP-N-acetyl-alpha-D-glucosamine
Step 1 of 6: acyl-[acyl-carrier-protein]--UDP-N-acetylglucosamine O-acyltransferase (EC 2.3.1.129). Genes: lpxA (SAMN05421647_108147, A0A1N6VB01)
  a (3R)-hydroxyacyl-[ACP] + UDP-N-acetyl-alpha-D-glucosamine = a UDP-3-O-[(3R)-3-hydroxyacyl]-N-acetyl-alpha-D-glucosamine + holo-[ACP] [RHEA:67812]
Step 2 of 6: UDP-3-O-acyl-N-acetylglucosamine deacetylase (EC 3.5.1.108). Genes: lpxC (SAMN05421647_101158, A0A1N6N9Q8)
  a UDP-3-O-[(3R)-3-hydroxyacyl]-N-acetyl-alpha-D-glucosamine + H2O = a UDP-3-O-[(3R)-3-hydroxyacyl]-alpha-D-glucosamine + acetate [RHEA:67816]
Step 4 of 6: UDP-2,3-diacylglucosamine diphosphatase (EC 3.6.1.54). Genes: lpxH (SAMN05421647_10222, A0A1N6PTB3)
  UDP-2-N,3-O-bis[(3R)-3-hydroxytetradecanoyl]-alpha-D-glucosamine + H2O = 2-N,3-O-bis[(3R)-3-hydroxytetradecanoyl]-alpha-D-glucosaminyl 1-phosphate + UMP + 2 H(+) [RHEA:25213]
Step 6 of 6: tetraacyldisaccharide 4'-kinase (EC 2.7.1.130). Genes: lpxK (SAMN05421647_103337, A0A1N6RHF7)
  a lipid A disaccharide + ATP = a lipid IVA + ADP + H(+) [RHEA:67840]
